A KEGG organism pathway
Organism: Rana temporaria (common frog) (Eukaryotes > Animals > Amphibians > Anura)
The steps and any description are KEGG's general ones. This genome's genes are matched to them by orthology.

[Reaction sequence 1]
1) Oxaloacetate + Acetyl-CoA <=> Citrate. Citrate + CoA <=> Acetyl-CoA + H2O + Oxaloacetate (R00351, EC 2.3.3.1). Catalysed by citrate synthase: CS (120929550).
2) Citrate <=> Isocitrate. Citrate <=> cis-Aconitate + H2O (R01325, EC 4.2.1.3). Catalysed by aconitate hydratase: ACO1 (120945821), ACO2 (120945349). Then: Isocitrate <=> cis-Aconitate + H2O (R01900, EC 4.2.1.3). Catalysed by aconitate hydratase: ACO1, ACO2. Alternatively: Citrate <=> Isocitrate (R01324, EC 4.2.1.3). Catalysed by aconitate hydratase: ACO1, ACO2.
3) Isocitrate => 2-Oxoglutarate. Isocitrate + NADP+ <=> Oxalosuccinate + NADPH + H+ (R01899, EC 1.1.1.42). Catalysed by isocitrate dehydrogenase: IDH2 (120931224), IDH1 (120943776). Then: Oxalosuccinate <=> 2-Oxoglutarate + CO2 (R00268, EC 1.1.1.42). Catalysed by isocitrate dehydrogenase: IDH2, IDH1. Alternatively: Isocitrate + NADP+ <=> 2-Oxoglutarate + CO2 + NADPH + H+ (R00267, EC 1.1.1.42). Catalysed by isocitrate dehydrogenase: IDH2, IDH1. Alternatively: Isocitrate + NAD+ <=> 2-Oxoglutarate + CO2 + NADH + H+ (R00709, EC 1.1.1.41). Catalysed by isocitrate dehydrogenase (NAD+): IDH3B (120920259), IDH3G (120913226), IDH3A (120931537).

[Reaction sequence 2]
1) Pyruvate + Thiamin diphosphate => 2-(alpha-Hydroxyethyl)thiamine diphosphate. Pyruvate + Thiamin diphosphate <=> 2-(alpha-Hydroxyethyl)thiamine diphosphate + CO2 (R00014, EC 1.2.4.1). Catalysed by pyruvate dehydrogenase E1 component subunit alpha: PDHA1 (120927505); pyruvate dehydrogenase E1 component subunit beta: PDHB (120945171).
2) 2-(alpha-Hydroxyethyl)thiamine diphosphate + Enzyme N6-(lipoyl)lysine <=> [Dihydrolipoyllysine-residue acetyltransferase] S-acetyldihydrolipoyllysine + Thiamin diphosphate (R03270, EC 1.2.4.1). Catalysed by pyruvate dehydrogenase E1 component subunit alpha: PDHA1; pyruvate dehydrogenase E1 component subunit beta: PDHB.
3) [Dihydrolipoyllysine-residue acetyltransferase] S-acetyldihydrolipoyllysine <=> Acetyl-CoA + Enzyme N6-(dihydrolipoyl)lysine. Acetyl-CoA + Enzyme N6-(dihydrolipoyl)lysine <=> CoA + [Dihydrolipoyllysine-residue acetyltransferase] S-acetyldihydrolipoyllysine (R02569, EC 2.3.1.12). Catalysed by pyruvate dehydrogenase E2 component (dihydrolipoyllysine-residue acetyltransferase): DLAT (120915148).
* Alternative to steps 1-3: Pyruvate => Acetyl-CoA. Pyruvate + CoA + NAD+ <=> Acetyl-CoA + CO2 + NADH + H+ (R00209, EC 1.2.1.104). Catalysed by pyruvate dehydrogenase E1 component subunit alpha: PDHA1; pyruvate dehydrogenase E1 component subunit beta: PDHB; dihydrolipoyl dehydrogenase: DLD (120931784); pyruvate dehydrogenase E2 component (dihydrolipoyllysine-residue acetyltransferase): DLAT.
4) Enzyme N6-(dihydrolipoyl)lysine <=> Enzyme N6-(lipoyl)lysine. Enzyme N6-(dihydrolipoyl)lysine + NAD+ <=> Enzyme N6-(lipoyl)lysine + NADH + H+ (R07618, EC 1.8.1.4). Catalysed by dihydrolipoyl dehydrogenase: DLD.

[Reaction sequence 3]
1) Acetyl-CoA + Oxaloacetate <=> Citrate. Reaction R00351 (CS), as in step 1 of reaction sequence 1.
2) Citrate <=> Isocitrate. Reaction R01325 (ACO1, ACO2), as in step 2 of reaction sequence 1. Then: Reaction R01900 (ACO1, ACO2), as in step 2 of reaction sequence 1. Alternatively: Reaction R01324 (ACO1, ACO2), as in step 2 of reaction sequence 1.
3) Isocitrate => 2-Oxoglutarate. Reaction R01899 (IDH2, IDH1), as in step 3 of reaction sequence 1. Then: Reaction R00268 (IDH2, IDH1), as in step 3 of reaction sequence 1. Alternatively: Reaction R00267 (IDH2, IDH1), as in step 3 of reaction sequence 1. Alternatively: Reaction R00709 (IDH3B, IDH3G, IDH3A), as in step 3 of reaction sequence 1.
4) 2-Oxoglutarate + Enzyme N6-(lipoyl)lysine => [Dihydrolipoyllysine-residue succinyltransferase] S-succinyldihydrolipoyllysine. 2-Oxoglutarate + Thiamin diphosphate <=> 3-Carboxy-1-hydroxypropyl-ThPP + CO2 (R00621, EC 1.2.4.2). Catalysed by 2-oxoglutarate dehydrogenase E1 component: OGDHL (120909090), OGDH (120933055). Then: 3-Carboxy-1-hydroxypropyl-ThPP + Enzyme N6-(lipoyl)lysine <=> [Dihydrolipoyllysine-residue succinyltransferase] S-succinyldihydrolipoyllysine + Thiamin diphosphate (R03316, EC 1.2.4.2). Catalysed by 2-oxoglutarate dehydrogenase E1 component: OGDHL, OGDH. Alternatively: 2-Oxoglutarate + Enzyme N6-(lipoyl)lysine <=> [Dihydrolipoyllysine-residue succinyltransferase] S-succinyldihydrolipoyllysine + CO2 (R01700, EC 1.2.4.2). Catalysed by 2-oxoglutarate dehydrogenase E1 component: OGDHL, OGDH.
5) [Dihydrolipoyllysine-residue succinyltransferase] S-succinyldihydrolipoyllysine <=> Succinyl-CoA + Enzyme N6-(dihydrolipoyl)lysine. Succinyl-CoA + Enzyme N6-(dihydrolipoyl)lysine <=> CoA + [Dihydrolipoyllysine-residue succinyltransferase] S-succinyldihydrolipoyllysine (R02570, EC 2.3.1.61). Catalysed by 2-oxoglutarate dehydrogenase E2 component (dihydrolipoamide succinyltransferase): DLST (120921005).
6) Enzyme N6-(dihydrolipoyl)lysine <=> Enzyme N6-(lipoyl)lysine. Reaction R07618 (DLD), as in step 4 of reaction sequence 2.
7) Succinyl-CoA <=> Succinate. GTP + Succinate + CoA <=> GDP + Orthophosphate + Succinyl-CoA (R00432, EC 6.2.1.4). Catalysed by succinyl-CoA synthetase alpha subunit: SUCLG1 (120924532); succinyl-CoA synthetase beta subunit: SUCLA2 (120929615), SUCLG2 (120945209). Alternatively: ITP + Succinate + CoA <=> IDP + Orthophosphate + Succinyl-CoA (R00727, EC 6.2.1.4). Catalysed by succinyl-CoA synthetase alpha subunit: SUCLG1; succinyl-CoA synthetase beta subunit: SUCLA2, SUCLG2.
8) Succinate <=> Fumarate. Quinone + Succinate <=> Hydroquinone + Fumarate (R02164, EC 1.3.5.1). Catalysed by succinate dehydrogenase (ubiquinone) iron-sulfur subunit: SDHB (120916203); succinate dehydrogenase (ubiquinone) cytochrome b560 subunit: SDHC (120920180); succinate dehydrogenase (ubiquinone) membrane anchor subunit: SDHD (120915503).
9) Fumarate <=> (S)-Malate. (S)-Malate <=> Fumarate + H2O (R01082, EC 4.2.1.2). Catalysed by fumarate hydratase, class II: FH (120937632).
10) (S)-Malate <=> Oxaloacetate. (S)-Malate + NAD+ <=> Oxaloacetate + NADH + H+ (R00342, EC 1.1.1.37). Catalysed by malate dehydrogenase: MDH1 (120937756); malate dehydrogenase: MDH2 (120926703).

[Further reactions]
* Acetyl-CoA + Oxaloacetate <=> Citrate. ATP + Citrate + CoA <=> ADP + Orthophosphate + Acetyl-CoA + Oxaloacetate (R00352, EC 2.3.3.8). Catalysed by ATP citrate (pro-S)-lyase: ACLY (120919493).
* Oxaloacetate => Phosphoenolpyruvate. GTP + Oxaloacetate <=> GDP + Phosphoenolpyruvate + CO2 (R00431, EC 4.1.1.32). Catalysed by phosphoenolpyruvate carboxykinase (GTP): PCK1 (120918235), PCK2 (120941255).
* Oxaloacetate => Phosphoenolpyruvate. ITP + Oxaloacetate <=> IDP + Phosphoenolpyruvate + CO2 (R00726, EC 4.1.1.32). Catalysed by phosphoenolpyruvate carboxykinase (GTP): PCK1, PCK2.
* Pyruvate => Oxaloacetate. ATP + Pyruvate + HCO3- <=> ADP + Orthophosphate + Oxaloacetate (R00344, EC 6.4.1.1). Catalysed by pyruvate carboxylase: PC (120917496).

[Compounds on the reference map, across all species]
Pyruvate; Acetyl-CoA; 2-Oxoglutarate; Oxaloacetate; Succinate; Thiamin diphosphate; Phosphoenolpyruvate; Succinyl-CoA; Fumarate; (S)-Malate; Citrate; Isocitrate; cis-Aconitate; 2-(alpha-Hydroxyethyl)thiamine diphosphate; Oxalosuccinate; 3-Carboxy-1-hydroxypropyl-ThPP; Enzyme N6-(lipoyl)lysine; Enzyme N6-(dihydrolipoyl)lysine; [Dihydrolipoyllysine-residue succinyltransferase] S-succinyldihydrolipoyllysine; [Dihydrolipoyllysine-residue acetyltransferase] S-acetyldihydrolipoyllysine

The pathway described above: Citrate cycle (TCA cycle) - Rana temporaria (common frog)
KEGG pathway rtem00020
Class: Metabolism > Carbohydrate metabolism

The citrate cycle (TCA cycle, Krebs cycle) is an important aerobic pathway for the final steps of the oxidation of carbohydrates and fatty acids. The cycle starts with acetyl-CoA, the activated form of acetate, derived from glycolysis and pyruvate oxidation for carbohydrates and from beta oxidation of fatty acids. The two-carbon acetyl group in acetyl-CoA is transferred to the four-carbon compound of oxaloacetate to form the six-carbon compound of citrate. In a series of reactions two carbons in citrate are oxidized to CO2 and the reaction pathway supplies NADH for use in the oxidative phosphorylation and other metabolic processes. The pathway also supplies important precursor metabolites including 2-oxoglutarate. At the end of the cycle the remaining four-carbon part is transformed back to oxaloacetate. According to the genome sequence data, many organisms seem to lack genes for the full cycle, but contain genes for specific segments.

[Modules complete in this genome]
* Citrate cycle, first carbon oxidation, oxaloacetate => 2-oxoglutarate (M00010)
* Gluconeogenesis, oxaloacetate => fructose-6P (M00003)
* Pyruvate oxidation, pyruvate => acetyl-CoA (M00307)

[Related pathways]
* Glycolysis / Gluconeogenesis; Ascorbate and aldarate metabolism; Fatty acid biosynthesis; Fatty acid elongation; Fatty acid degradation; Oxidative phosphorylation; Arginine biosynthesis; Alanine, aspartate and glutamate metabolism; Valine, leucine and isoleucine degradation; Tyrosine metabolism; D-Amino acid metabolism; Glyoxylate and dicarboxylate metabolism
